Urea degradation in Malus domestica

Class: Nitrogen metabolism. Proteins placed by automatic annotation (unreviewed entries).

Other members. Genes: DVH24_033787 (A0A498HMS2), DVH24_041023 (A0A498I8W4), DVH24_041019 (A0A498ICJ7)
